Photosynthesis > photophosphorylation > chlororespiration > NADH dehydrogenase-like (NDH) complex > subcomplex A
Erigeron canadensis, MapMan bin assignment (PLAZA 5.0)

Identifier: 1.1.8.1.2
Parent bin: Photosynthesis > photophosphorylation > chlororespiration > NADH dehydrogenase-like (NDH) complex
Child terms with annotated genes: Photosynthesis > photophosphorylation > chlororespiration > NADH dehydrogenase-like (NDH) complex > subcomplex A > component NdhH (1); Photosynthesis > photophosphorylation > chlororespiration > NADH dehydrogenase-like (NDH) complex > subcomplex A > component NdhL (1); Photosynthesis > photophosphorylation > chlororespiration > NADH dehydrogenase-like (NDH) complex > subcomplex A > component NdhM (1); Photosynthesis > photophosphorylation > chlororespiration > NADH dehydrogenase-like (NDH) complex > subcomplex A > component NdhN (1); Photosynthesis > photophosphorylation > chlororespiration > NADH dehydrogenase-like (NDH) complex > subcomplex A > component NdhO (1)

Photosynthesis > photophosphorylation > chlororespiration > NADH dehydrogenase-like (NDH) complex > subcomplex A > component NdhH (1):
ECA074G0013

Photosynthesis > photophosphorylation > chlororespiration > NADH dehydrogenase-like (NDH) complex > subcomplex A > component NdhL (1):
- ECA233G5235

Photosynthesis > photophosphorylation > chlororespiration > NADH dehydrogenase-like (NDH) complex > subcomplex A > component NdhM (1):
ECA247G0566

Photosynthesis > photophosphorylation > chlororespiration > NADH dehydrogenase-like (NDH) complex > subcomplex A > component NdhN (1):
- ECA236G5009

Photosynthesis > photophosphorylation > chlororespiration > NADH dehydrogenase-like (NDH) complex > subcomplex A > component NdhO (1):
ECA238G2185
